Pantothenate and CoA biosynthesis - Mycoplasma bradburyae
KEGG pathway mbra00770
Organism: Mycoplasma bradburyae (Prokaryotes > Bacteria > Mycoplasmatota > Mycoplasma)
Projected from a reference pathway through KEGG orthologs, so not all of it need apply to this organism.
Class: Metabolism > Metabolism of cofactors and vitamins

## Reactions
  Dephospho-CoA => CoA. ATP + Dephospho-CoA <=> ADP + CoA (R00130, EC 2.7.1.24). Catalysed by dephospho-CoA kinase: coaE (NMG68_01175).
  CoA + Apo-[acyl-carrier protein] => Acyl-carrier protein + Adenosine 3',5'-bisphosphate. CoA + Apo-[acyl-carrier protein] <=> Adenosine 3',5'-bisphosphate + Acyl-carrier protein (R01625, EC 2.7.8.7). Catalysed by holo-[acyl-carrier protein] synthase: NMG68_01715.
